Fatty Acid Oxidation (Hexanoate) (PW684220)

Organism: Bradyrhizobium japonicum USDA 6
Category: Metabolic
Propagated by homology from PW001019

Summary
Fatty acid oxidation is also known as beta-oxidation. Fatty acids are an important energy source because they are anhydrous and can be reduced. Fatty acids are good sources of energy as they yield more energy than carbohydrates. The fatty acid oxidation pathway degrades fatty acids into acetyl-CoA under anaerobic and aerobic conditions. Enzymes of this pathway can process short and long chain fatty acids. The first step in the pathway is the conversion of acyl-CoA to enoyl-CoA. The pathway continues in a cycle, each turn removing two carbon atoms from the input acyl-CoA to produce acetyl-CoA. Each turn also produces NADH.

Reactions among these elements
1. Hexanoyl-CoA + Hydrogen Ion + an oxidized electron-transfer flavoprotein  => Reduced electron-transfer flavoprotein + (2E)-Hexenoyl-CoA

Proteins
Carboxylic ester hydrolase

Genes in the diagram
nopB, nopZ

Compounds and other labels in the diagram
(2E)-Hexenoyl-CoA; 3-Hydroxyhexanoyl-CoA; 3-Oxohexanoyl-CoA; Acetyl-CoA; Adenosine monophosphate; Adenosine triphosphate; an oxidized electron-transfer flavoprotein ; Butyryl-CoA; Caproic acid; Coenzyme A; Fatty acid; Hexanoyl-CoA; Hydrogen Ion; NAD; NADH; Reduced electron-transfer flavoprotein; Water